A KEGG organism pathway
Organism: Methanothrix soehngenii (Prokaryotes > Archaea > Methanobacteriota > Methanothrix)
Derived from the reference map by orthology, which does not show that the pathway is active here.

Genes
- MCON_2091: phosphoesterase, RecJ domain protein [K07462; EC 3.1.-.-]
- MCON_0432: phosphoesterase, RecJ domain protein [K07462; EC 3.1.-.-]
- MCON_2926: divergent AAA domain family [K03655; EC 5.6.2.4]
- MCON_1351: conserved hypothetical protein [K03655; EC 5.6.2.4]
- MCON_2842: OB-fold nucleic acid binding domain protein [K07466]

Name of this pathway: Homologous recombination - Methanothrix soehngenii
KEGG pathway mcj03440
Class: Genetic Information Processing > Replication and repair
